MapMan bin: Solute transport > channels > fluoride anion export channel (FEX)
Species: Triticum turgidum
Database: MapMan bin assignment (PLAZA 5.0)
Identifier: 24.3.16
Parent bin: Solute transport > channels

Genes assigned to this bin (2):
- TRITD1Av1G137480
- TRITD1Bv1G132010
